A KEGG organism pathway
Organism: Dactylosporangium aurantiacum (Prokaryotes > Bacteria > Actinomycetota > Dactylosporangium)
The steps and any description are KEGG's general ones. This genome's genes are matched to them by orthology.

Reaction sequence 1:
1. Propanoyl-CoA => (S)-Methylmalonyl-CoA. ATP + Propanoyl-CoA + HCO3- <=> ADP + Orthophosphate + (S)-Methylmalonyl-CoA (R01859, EC 6.4.1.3). Catalysed by acetyl-CoA/propionyl-CoA/long-chain acyl-CoA carboxylase, biotin carboxylase, biotin carboxyl carrier protein: Daura_04570; propionyl-CoA/long-chain acyl-CoA carboxylase carboxyl transferase subunit: Daura_04625.
2. (S)-Methylmalonyl-CoA <=> (R)-Methylmalonyl-CoA. (R)-Methylmalonyl-CoA <=> (S)-Methylmalonyl-CoA (R02765, EC 5.1.99.1). Catalysed by methylmalonyl-CoA/ethylmalonyl-CoA epimerase: mce (Daura_06960), mce (Daura_21160).
3. (R)-Methylmalonyl-CoA <=> Succinyl-CoA (R00833, EC 5.4.99.2). Catalysed by methylmalonyl-CoA mutase: scpA (Daura_12285), Daura_12290, scpA (Daura_21150), Daura_21155.

Further reactions:
* Propenoyl-CoA <=> 3-Hydroxypropionyl-CoA. 3-Hydroxypropionyl-CoA <=> Propenoyl-CoA + H2O (R03045, EC 4.2.1.17). Catalysed by enoyl-CoA hydratase: Daura_07060; 3-hydroxyacyl-CoA dehydrogenase / enoyl-CoA hydratase / 3-hydroxybutyryl-CoA epimerase: Daura_26530, Daura_27630.
* 3-Oxopropanoate => Acetyl-CoA. 3-Oxopropanoate + CoA + NAD+ <=> Acetyl-CoA + CO2 + NADH + H+ (R00705, EC 1.2.1.18, 1.2.1.27). Catalysed by malonate-semialdehyde dehydrogenase (acetylating) / methylmalonate-semialdehyde dehydrogenase: Daura_12035.
* 3-Oxopropanoate => Acetyl-CoA. 3-Oxopropanoate + CoA + NADP+ <=> Acetyl-CoA + CO2 + NADPH + H+ (R00706, EC 1.2.1.18). Catalysed by malonate-semialdehyde dehydrogenase (acetylating) / methylmalonate-semialdehyde dehydrogenase: Daura_12035.
* (Z)-But-2-ene-1,2,3-tricarboxylate <=> (2S,3R)-3-Hydroxybutane-1,2,3-tricarboxylate. (2S,3R)-3-Hydroxybutane-1,2,3-tricarboxylate <=> (Z)-But-2-ene-1,2,3-tricarboxylate + H2O (R04425, EC 4.2.1.99). Catalysed by aconitate hydratase A / 2-methylisocitrate dehydratase: Daura_09785.
* (2S,3R)-3-Hydroxybutane-1,2,3-tricarboxylate <=> Succinate. (2S,3R)-3-Hydroxybutane-1,2,3-tricarboxylate <=> Pyruvate + Succinate (R00409, EC 4.1.3.30). Catalysed by methylisocitrate lyase: Daura_34855.
* Propanoyl-CoA <=> Propionyladenylate. Propionyladenylate + CoA <=> AMP + Propanoyl-CoA (R00926, EC 6.2.1.1, 6.2.1.17). Catalysed by acetyl-CoA synthetase: acs (Daura_01125), Daura_17930, acsA (Daura_21485); propionyl-CoA synthetase: Daura_41735.
* Propionyladenylate <=> Propanoate. ATP + Propanoate <=> Diphosphate + Propionyladenylate (R01354, EC 6.2.1.1, 6.2.1.17). Catalysed by acetyl-CoA synthetase: acs, Daura_17930, acsA; propionyl-CoA synthetase: Daura_41735.
* Propanoyl phosphate <=> Propanoyl-CoA. Propanoyl-CoA + Orthophosphate <=> Propanoyl phosphate + CoA (R00921, EC 2.3.1.8). Catalysed by phosphate acetyltransferase: pta (Daura_12010).
* 2-Oxobutanoate <=> Propanoyl-CoA. 2-Oxobutanoate + CoA <=> Propanoyl-CoA + Formate (R06987, EC 2.3.1.54). Catalysed by formate C-acetyltransferase: pflB (Daura_18255).
* Thiamin diphosphate + 2-Oxobutanoate => 2-(alpha-Hydroxypropyl)thiamine diphosphate. 2-Oxobutanoate + Thiamin diphosphate <=> 2-(alpha-Hydroxypropyl)thiamine diphosphate + CO2 (R10996, EC 1.2.4.4). Catalysed by 2-oxoisovalerate dehydrogenase E1 component subunit alpha: pdhA (Daura_00530), pdhA (Daura_28335), pdhA (Daura_38145); 2-oxoisovalerate dehydrogenase E1 component subunit beta: Daura_00525, Daura_28330, Daura_38140.
* 2-(alpha-Hydroxypropyl)thiamine diphosphate + Enzyme N6-(lipoyl)lysine <=> Enzyme N6-(S-propyldihydrolipoyl)lysine + Thiamin diphosphate (R10997, EC 1.2.4.4). Catalysed by 2-oxoisovalerate dehydrogenase E1 component subunit alpha: pdhA; 2-oxoisovalerate dehydrogenase E1 component subunit beta: Daura_00525, Daura_28330, Daura_38140.
* Enzyme N6-(S-propyldihydrolipoyl)lysine => Enzyme N6-(dihydrolipoyl)lysine + Propanoyl-CoA. Propanoyl-CoA + Enzyme N6-(dihydrolipoyl)lysine <=> CoA + Enzyme N6-(S-propyldihydrolipoyl)lysine (R10998, EC 2.3.1.168). Catalysed by 2-oxoisovalerate dehydrogenase E2 component (dihydrolipoyl transacylase): Daura_00520, Daura_28325, Daura_38135.
* Enzyme N6-(dihydrolipoyl)lysine => Enzyme N6-(lipoyl)lysine. Enzyme N6-(dihydrolipoyl)lysine + NAD+ <=> Enzyme N6-(lipoyl)lysine + NADH + H+ (R07618, EC 1.8.1.4). Catalysed by dihydrolipoyl dehydrogenase: lpdA (Daura_42905), lpdA (Daura_43315).
* Propanoate <=> Propanoyl phosphate. ATP + Propanoate <=> ADP + Propanoyl phosphate (R01353, EC 2.7.2.1). Catalysed by acetate kinase: Daura_12015.
* beta-Alanine <=> 3-Oxopropanoate. beta-Alanine + 2-Oxoglutarate <=> 3-Oxopropanoate + L-Glutamate (R00908, EC 2.6.1.19). Catalysed by 4-aminobutyrate aminotransferase: Daura_10005; 4-aminobutyrate aminotransferase / (S)-3-amino-2-methylpropionate transaminase / 5-aminovalerate transaminase: gabT (Daura_46880).
* Acetyl-CoA => Malonyl-CoA. ATP + Acetyl-CoA + HCO3- <=> ADP + Orthophosphate + Malonyl-CoA (R00742, EC 6.4.1.2). Catalysed by acetyl-CoA carboxylase, biotin carboxylase subunit: Daura_28625, Daura_37905; acetyl-CoA carboxylase biotin carboxyl carrier protein: Daura_05220, Daura_28630; acetyl-CoA/propionyl-CoA/long-chain acyl-CoA carboxylase, biotin carboxylase, biotin carboxyl carrier protein: Daura_04570.
* (S)-Methylmalonate semialdehyde => Propanoyl-CoA. (S)-Methylmalonate semialdehyde + CoA + NAD+ <=> Propanoyl-CoA + CO2 + NADH + H+ (R00935, EC 1.2.1.27). Catalysed by malonate-semialdehyde dehydrogenase (acetylating) / methylmalonate-semialdehyde dehydrogenase: Daura_12035.
* Succinate <=> Succinyl-CoA. ATP + Succinate + CoA <=> ADP + Orthophosphate + Succinyl-CoA (R00405, EC 6.2.1.5). Catalysed by succinyl-CoA synthetase alpha subunit: sucD (Daura_47630); succinyl-CoA synthetase beta subunit: sucC (Daura_47635).

The pathway described above: Propanoate metabolism - Dactylosporangium aurantiacum
KEGG pathway daur00640
Class: Metabolism > Carbohydrate metabolism
